Amino acid metabolism > biosynthesis > aspartate family > aspartate-derived amino acids > methionine > salvage pathway
Musa acuminata, MapMan bin assignment (PLAZA 5.0)

Identifier: 4.1.2.2.6.4
Parent bin: Amino acid metabolism > biosynthesis > aspartate family > aspartate-derived amino acids > methionine
Child terms with annotated genes: Amino acid metabolism > biosynthesis > aspartate family > aspartate-derived amino acids > methionine > salvage pathway > methylthioadenosine nucleosidase (MTN) (1); Amino acid metabolism > biosynthesis > aspartate family > aspartate-derived amino acids > methionine > salvage pathway > methylthioribose kinase (MTK) (2); Amino acid metabolism > biosynthesis > aspartate family > aspartate-derived amino acids > methionine > salvage pathway > methylthioribose-1-phosphate isomerase (MTI) (1); Amino acid metabolism > biosynthesis > aspartate family > aspartate-derived amino acids > methionine > salvage pathway > trifunctional methylthioribulose-1-phosphate dehydratase/enolase/phosphatase (DEP) (2); Amino acid metabolism > biosynthesis > aspartate family > aspartate-derived amino acids > methionine > salvage pathway > acireductone dioxygenase (ARD) (4)

Amino acid metabolism > biosynthesis > aspartate family > aspartate-derived amino acids > methionine > salvage pathway > methylthioadenosine nucleosidase (MTN) (1):
Ma03_g14030

Amino acid metabolism > biosynthesis > aspartate family > aspartate-derived amino acids > methionine > salvage pathway > methylthioribose kinase (MTK) (2):
Ma07_g05540, Ma07_g05550

Amino acid metabolism > biosynthesis > aspartate family > aspartate-derived amino acids > methionine > salvage pathway > methylthioribose-1-phosphate isomerase (MTI) (1):
Ma06_g30890

Amino acid metabolism > biosynthesis > aspartate family > aspartate-derived amino acids > methionine > salvage pathway > trifunctional methylthioribulose-1-phosphate dehydratase/enolase/phosphatase (DEP) (2):
Ma06_g22100 Ma06_g29410

Amino acid metabolism > biosynthesis > aspartate family > aspartate-derived amino acids > methionine > salvage pathway > acireductone dioxygenase (ARD) (4):
Ma01_g07630, Ma02_g10770, Ma04_g10650, Ma07_g27160
